A KEGG organism pathway
Organism: Iodobacter ciconiae (Prokaryotes > Bacteria > Betaproteobacteria > Iodobacter)
Genes are placed on KEGG's reference pathway by orthology. The organism may not use every step.

[Genes]
fliE (EJO50_03375): flagellar hook-basal body complex protein FliE [K02408]
fliF (EJO50_03380): flagellar basal body M-ring protein FliF [K02409]
fliG (EJO50_03385): flagellar motor switch protein FliG [K02410]
EJO50_03390: flagellar assembly protein FliH [K02411]
fliI (EJO50_03395): flagellar protein export ATPase FliI [K02412; EC 7.4.2.8]
fliJ (EJO50_03400): flagellar export protein FliJ [K02413]
EJO50_16535: flagellar hook-length control protein FliK [K02414]
EJO50_16540: flagellar basal body protein FliL [K02415]
fliM (EJO50_16545): flagellar motor switch protein FliM [K02416]
fliN (EJO50_16550): flagellar motor switch protein FliN [K02417]
fliO (EJO50_16555): flagellar biosynthetic protein FliO [K02418]
fliP (EJO50_16560): flagellar biosynthetic protein FliP [K02419]
fliQ (EJO50_16565): flagellar biosynthetic protein FliQ [K02420]
fliR (EJO50_16570): flagellar biosynthetic protein FliR [K02421]
flhA (EJO50_16525): flagellar biosynthesis protein FlhA [K02400]
flhB (EJO50_16530): flagellar type III secretion system protein FlhB [K02401]
flgA (EJO50_07770): flagellar basal body P-ring formation protein FlgA [K02386]
flgB (EJO50_03690): flagellar basal body rod protein FlgB [K02387]
flgC (EJO50_03695): flagellar basal body rod protein FlgC [K02388]
EJO50_03700: flagellar biosynthesis protein FlgD [K02389]
EJO50_03705: flagellar hook protein FlgE [K02390]
flgF (EJO50_03710): flagellar basal-body rod protein FlgF [K02391]
flgG (EJO50_03715): flagellar basal-body rod protein FlgG [K02392]
EJO50_03720: flagellar basal body L-ring protein FlgH [K02393]
EJO50_03725: flagellar basal body P-ring protein FlgI [K02394]
flgJ (EJO50_03730): flagellar assembly peptidoglycan hydrolase FlgJ [K02395]
flgK (EJO50_03735): flagellar hook-associated protein FlgK [K02396]
flgL (EJO50_03740): flagellar hook-associated protein 3 [K02397]
EJO50_01200: hypothetical protein [K09860]
EJO50_04425: flagellin [K02406]
EJO50_09405: flagellin FliC [K02406]
EJO50_04435: hypothetical protein [K02407]
fliS (EJO50_04440): flagellar export chaperone FliS [K02422]
EJO50_04445: flagellar protein FliT [K02423]
motA (EJO50_06400): flagellar motor stator protein MotA [K02556]
EJO50_16500: flagellar motor protein [K02556]
motD (EJO50_04355): flagellar motor protein MotD [K02557]
motB (EJO50_06405): motility protein MotB [K02557]
flgM (EJO50_08510): flagellar biosynthesis anti-sigma factor FlgM [K02398]
EJO50_08515: flagellar protein FlgN [K02399]
EJO50_01545: transporter substrate-binding domain-containing protein [K02424]
rpoD (EJO50_16275): RNA polymerase sigma factor RpoD [K03086]
EJO50_12320: RNA polymerase factor sigma-54 [K03092]
EJO50_03370: sigma-54-dependent Fis family transcriptional regulator [K10943]
EJO50_16505: RNA polymerase sigma factor FliA [K02405]

The pathway described above: Flagellar assembly - Iodobacter ciconiae
KEGG pathway iod02040
Class: Cellular Processes > Cell motility
